ABC transporters - Pseudomonas nunensis
KEGG pathway pnb02010
Organism: Pseudomonas nunensis (Prokaryotes > Bacteria > other Gammaproteobacteria > Pseudomonas)
Genes are placed on KEGG's reference pathway by orthology. The organism may not use every step.
Class: Environmental Information Processing > Membrane transport

The ATP-binding cassette (ABC) transporters form one of the largest known protein families, and are widespread in bacteria, archaea, and eukaryotes. They couple ATP hydrolysis to active transport of a wide variety of substrates such as ions, sugars, lipids, sterols, peptides, proteins, and drugs. The structure of a prokaryotic ABC transporter usually consists of three components; typically two integral membrane proteins each having six transmembrane segments, two peripheral proteins that bind and hydrolyze ATP, and a periplasmic (or lipoprotein) substrate-binding protein. Many of the genes for the three components form operons as in fact observed in many bacterial and archaeal genomes. On the other hand, in a typical eukaryotic ABC transporter, the membrane spanning protein and the ATP-binding protein are fused, forming a multi-domain protein with the membrane-spanning domain (MSD) and the nucleotide-binding domain (NBD).

## Interactions and regulation (reference wiring, genes placed by orthology)
- Key: -> activation, -| inhibition, => induced expression, =| repressed expression, --- binding, -+- dissociation, ..> indirect effect, -/- lost interaction, ... state change.
- Sulfate/Thiosulfate is linked to the complex of NK667_26245 [cysA] + cysW + cysT + NK667_18995 [cysP] (relation type not given)
- Orthophosphate is linked to the complex of pstB + pstA + NK667_27955 [pstC] + NK667_06420 [pstS]/NK667_27950 [pstS] (relation type not given)
- L-Lysine/L-Arginine/L-Ornithine is linked to the complex of NK667_11580 [argT] + NK667_11585 [hisQ]/NK667_21065 [hisQ] + hisM/NK667_21070 [hisM] + NK667_21080 [hisP] (relation type not given)
- L-Histidine is linked to the complex of NK667_21080 [hisP] + NK667_11585 [hisQ]/NK667_21065 [hisQ] + hisM/NK667_21070 [hisM] + NK667_21060 [hisJ] (relation type not given)
- Lipopolysaccharide is linked to the complex of NK667_27575 [wzt]/NK667_04045 [wzt] + NK667_27580 [wzm]/NK667_04050 [wzm] (relation type not given)
- Taurine is linked to the complex of tauB + tauC + tauA (relation type not given)
- Alkanesulfonate is linked to the complex of ssuB group (ssuB, NK667_08965 [ssuB], NK667_09190 [ssuB], NK667_13345 [ssuB], NK667_26205 [ssuB], NK667_26545 [ssuB]) + ssuC group (ssuC, NK667_08970 [ssuC], NK667_09185 [ssuC], NK667_13350 [ssuC], NK667_26200 [ssuC], NK667_26540 [ssuC]) + NK667_08975 [ssuA] group (NK667_08975 [ssuA], NK667_08980 [ssuA], NK667_09125 [ssuA], NK667_09140 [ssuA], NK667_09195 [ssuA], NK667_09300 [ssuA], NK667_09305 [ssuA], NK667_13355 [ssuA], NK667_26195 [ssuA], NK667_26550 [ssuA], NK667_28955 [ssuA]) (relation type not given)
- L-Glutamate/L-Aspartate is linked to the complex of NK667_01555 [gltL] + NK667_01565 [gltJ] + NK667_01560 [gltK] + NK667_01570 [gltI] (relation type not given)
- Fe3+ is linked to the complex of NK667_10555 [afuC]/NK667_29195 [afuC]/NK667_01605 [afuC] + NK667_10560 [afuB]/NK667_24490 [afuB]/NK667_28865 [afuB] + NK667_10565 [afuA] group (NK667_10565 [afuA], NK667_24485 [afuA], NK667_28860 [afuA], NK667_29245 [afuA]) (relation type not given)
- Molybdate is linked to the complex of modC + modB + modA/NK667_14410 [modA] (relation type not given)
- L-Cystine is linked to the complex of yecC + tcyL + tcyJ/NK667_29080 [tcyA] (relation type not given)
- L-Amino acid is linked to the complex of NK667_22255 [aapP] + NK667_22260 [aapM] + NK667_22265 [aapQ] + NK667_22270 [aapJ] (relation type not given)
- Lipoprotein is linked to the complex of lolD + NK667_17450 [lolC_E_F]/NK667_17460 [lolC_E_F] (relation type not given)
- Putrescine is linked to the complex of NK667_07955 [potI]/NK667_29025 [potI] + potA + NK667_07950 [potF] group (NK667_07950 [potF], NK667_09480 [potF], NK667_11385 [potF], NK667_12080 [potF], NK667_13825 [potF], NK667_14790 [potF], NK667_15385 [potF], NK667_15455 [potF], NK667_27875 [potF], NK667_29005 [potF], NK667_29010 [potF], NK667_10610 [potF]) + NK667_07960 [potH]/NK667_29020 [potH] (relation type not given)
- L-Arginine/L-Ornithine is linked to the complex of NK667_02870 [aotP] + NK667_02855 [aotQ] + NK667_02860 [aotM] + NK667_07835 [aotJ] group (NK667_07835 [aotJ], NK667_11535 [aotJ], NK667_15705 [aotJ], NK667_22300 [aotJ], NK667_02850 [aotJ]) (relation type not given)
- Lipopolysaccharide is linked to the complex of lptB + lptG + lptF (relation type not given)
- Heme is linked to the complex of ccmA + ccmB + NK667_19070 [ccmC] (relation type not given)
- Maltose/Maltodextrin is linked to ugpC/NK667_02450 [msmX] (relation type not given)
- Betaine/Choline/L-Proline is linked to the complex of choV/NK667_25360 [proV] + choW/NK667_25365 [proW] + choX group (choX, NK667_08770 [proX], NK667_18905 [proX], NK667_25335 [proX], NK667_25370 [proX], NK667_29900 [proX], NK667_02570 [proX], NK667_05565 [proX]) (relation type not given)
- Betaine/Choline/L-Proline is linked to the complex of NK667_23110 [opuA] + NK667_23095 [opuBD]/NK667_23105 [opuBD] + NK667_23100 [opuC] (relation type not given)
- Galactose oligosaccharide/Cyclomaltodextrin/Maltodextrin is linked to ugpC/NK667_02450 [msmX] (relation type not given)
- L-Lysine/L-Arginine/L-Ornithine is linked to the complex of NK667_25630 [putative lysine/arginine/ornithine/histidine/octopine transport system permease protein] + NK667_09525 [putative lysine/arginine/ornithine/histidine/octopine transport system ATP-binding protein]/NK667_25620 [putative lysine/arginine/ornithine/histidine/octopine transport system ATP-binding protein] + NK667_25635 [putative lysine/arginine/ornithine/histidine/octopine transport system permease protein] + NK667_25625 [putative lysine/arginine/ornithine/histidine/octopine transport system substrate-binding protein] (relation type not given)
- L-Valine/L-Leucine/L-Isoleucine is linked to the complex of NK667_08870 [livF] group (NK667_08870 [livF], NK667_09290 [livF], NK667_11520 [livF], NK667_20905 [livF], NK667_24345 [livF]) + livG group (livG, NK667_08850 [livG], NK667_09270 [livG], NK667_11525 [livG], NK667_24350 [livG]) + livM group (livM, NK667_08860 [livM], NK667_09280 [livM], NK667_20895 [livM]) + livH group (livH, NK667_08855 [livH], NK667_09275 [livH], NK667_24360 [livH]) + NK667_08865 [livK] group (NK667_08865 [livK], NK667_09285 [livK], NK667_11515 [livK], NK667_20885 [livK], NK667_24365 [livK]) (relation type not given)
- Melibiose/Raffinose/Isomaltotriose is linked to NK667_02450 [msmX] (relation type not given)
- Mannitol/D-Sorbitol is linked to the complex of ugpC/NK667_02450 [msmX] + NK667_11715 [smoG] + NK667_11710 [smoF] + NK667_09860 [smoE]/NK667_11705 [smoE] (relation type not given)
- D-Methionine is linked to the complex of NK667_09210 [metN]/NK667_26075 [metN]/NK667_26905 [metN] + NK667_09215 [metI] group (NK667_09215 [metI], NK667_26080 [metI], NK667_26900 [metI], NK667_05105 [metI]) + NK667_09205 [metQ] group (NK667_09205 [metQ], NK667_26070 [metQ], NK667_26130 [metQ], NK667_26895 [metQ], NK667_05110 [metQ]) (relation type not given)
- Urea is linked to the complex of urtE + urtD + urtC + urtB + urtA (relation type not given)
- Sucrose/Maltose/alpha,alpha-Trehalose is linked to NK667_02450 [msmX] (relation type not given)
- Dipeptide/Heme/5-Aminolevulinate is linked to the complex of NK667_23080 [dppF] + NK667_23075 [dppD] + NK667_23070 [dppC] + NK667_23065 [dppB] + NK667_23040 [dppA] group (NK667_23040 [dppA], NK667_23045 [dppA], NK667_23050 [dppA], NK667_23060 [dppA], NK667_28340 [dppA]) (relation type not given)
- alpha,alpha-Trehalose/Maltose is linked to ugpC (relation type not given)
- Cellobiose is linked to NK667_02450 [msmX] (relation type not given)
- alpha-1,5-L-Arabinobiose/alpha-1,5-L-Arabinotriose/alpha-1,5-L-Arabinotetraose is linked to NK667_02450 [msmX] (relation type not given)
- Chitobiose is linked to NK667_02450 [msmX] (relation type not given)
- Phospholipid is linked to the complex of NK667_22820 [mlaF]/NK667_27040 [mlaF] + mlaE/NK667_27045 [mlaE] + NK667_22805 [mlaC] + mlaD/NK667_27035 [mlaD] + NK667_22800 [mlaB] (relation type not given)
- Vitamin B12 is linked to NK667_31160 [btuF] (relation type not given)
- D-Glucose/D-Mannose is linked to the complex of NK667_02450 [msmX] + NK667_02445 [gtsC] + NK667_02440 [gtsB] + NK667_02435 [gtsA] (relation type not given)
- Adenosine/Inosine/Uridine is linked to the complex of NK667_23735 [bmpA] + NK667_23705 [nupC] + NK667_23695 [nupA] + NK667_23700 [nupB] (relation type not given)
- Zinc cation is linked to the complex of znuC/NK667_05035 [znuC] + znuB/NK667_05030 [znuB] + znuA/NK667_05040 [znuA] (relation type not given)
- L-Arabinose is linked to the complex of araG + araH + NK667_03645 [araF] (relation type not given)
- D-Xylose is linked to the complex of xylG + gguB + xylF (relation type not given)
- AI-2/D-Ribose/D-Xylose is linked to the complex of NK667_16420 [rbsA] + NK667_16415 [rbsC] + NK667_07145 [rbsB]/NK667_16425 [rbsB] (relation type not given)
- myo-Inositol is linked to the complex of NK667_08725 [inositol transport system ATP-binding protein] + NK667_08730 [inositol transport system permease protein] + NK667_08720 [inositol transport system substrate-binding protein] (relation type not given)
- Glycerol is linked to the complex of NK667_06530 [glpS] + NK667_06545 [glpQ] + NK667_06540 [glpP] + NK667_06555 [glpV] + NK667_06535 [glpT] (relation type not given)

## Genes
- NK667_18995: sulfate ABC transporter substrate-binding protein [K02048]
- NK667_26260: sulfate ABC transporter substrate-binding protein [K23163]
- cysT (NK667_26255): sulfate ABC transporter permease subunit CysT [K02046]
- cysW (NK667_26250): sulfate ABC transporter permease subunit CysW [K02047]
- NK667_26245: sulfate ABC transporter ATP-binding protein [K02045; EC 7.3.2.3]
- tauA (NK667_25945): taurine ABC transporter substrate-binding protein [K15551]
- tauA (NK667_28935): taurine ABC transporter substrate-binding protein [K15551]
- tauC (NK667_25955): taurine ABC transporter permease TauC [K15552]
- tauB (NK667_25950): taurine ABC transporter ATP-binding subunit [K10831; EC 7.6.2.7]
- NK667_08975: aliphatic sulfonate ABC transporter substrate-binding protein [K15553]
- NK667_08980: ABC transporter substrate-binding protein [K15553]
- NK667_09125: ABC transporter substrate-binding protein [K15553]
- NK667_09140: ABC transporter substrate-binding protein [K15553]
- NK667_09195: ABC transporter substrate-binding protein [K15553]
- NK667_09300: ABC transporter substrate-binding protein [K15553]
- NK667_09305: aliphatic sulfonate ABC transporter substrate-binding protein [K15553]
- NK667_13355: ABC transporter substrate-binding protein [K15553]
- NK667_26195: ABC transporter substrate-binding protein [K15553]
- NK667_26550: ABC transporter substrate-binding protein [K15553]
- NK667_28955: sulfonate ABC transporter substrate-binding protein [K15553]
- NK667_08970: ABC transporter permease [K15554]
- NK667_09185: ABC transporter permease [K15554]
- NK667_13350: ABC transporter permease [K15554]
- NK667_26200: ABC transporter permease subunit [K15554]
- NK667_26540: ABC transporter permease [K15554]
- ssuC (NK667_28965): aliphatic sulfonate ABC transporter permease SsuC [K15554]
- NK667_08965: ABC transporter ATP-binding protein [K15555; EC 7.6.2.14]
- NK667_09190: ABC transporter ATP-binding protein [K15555; EC 7.6.2.14]
- NK667_13345: ABC transporter ATP-binding protein [K15555; EC 7.6.2.14]
- NK667_26205: ABC transporter ATP-binding protein [K15555; EC 7.6.2.14]
- NK667_26545: ABC transporter ATP-binding protein [K15555; EC 7.6.2.14]
- ssuB (NK667_28970): aliphatic sulfonates ABC transporter ATP-binding protein [K15555; EC 7.6.2.14]
- modA (NK667_10055): molybdate ABC transporter substrate-binding protein [K02020]
- NK667_14410: substrate-binding domain-containing protein [K02020]
- modB (NK667_10050): molybdate ABC transporter permease subunit [K02018]
- modC (NK667_10045): molybdenum ABC transporter ATP-binding protein [K02017; EC 7.3.2.5]
- NK667_10565: iron ABC transporter substrate-binding protein [K02012]
- NK667_24485: extracellular solute-binding protein [K02012]
- NK667_28860: extracellular solute-binding protein [K02012]
- NK667_29245: putative 2-aminoethylphosphonate ABC transporter substrate-binding protein [K02012]
- NK667_10560: iron ABC transporter permease [K02011]
- NK667_24490: iron ABC transporter permease [K02011]
- NK667_28865: iron ABC transporter permease [K02011]
- NK667_10555: ABC transporter ATP-binding protein [K02010; EC 7.2.2.7]
- NK667_29195: putative 2-aminoethylphosphonate ABC transporter ATP-binding protein [K02010; EC 7.2.2.7]
- NK667_01605: ABC transporter ATP-binding protein [K02010; EC 7.2.2.7]
- NK667_07950: polyamine ABC transporter substrate-binding protein [K11073]
- NK667_09480: polyamine ABC transporter substrate-binding protein [K11073]
- NK667_11385: polyamine ABC transporter substrate-binding protein [K11073]
- NK667_12080: polyamine ABC transporter substrate-binding protein [K11073]
- NK667_13825: extracellular solute-binding protein [K11073]
- NK667_14790: polyamine ABC transporter substrate-binding protein [K11073]
- NK667_15385: polyamine ABC transporter substrate-binding protein [K11073]
- NK667_15455: extracellular solute-binding protein [K11073]
- NK667_27875: polyamine ABC transporter substrate-binding protein [K11073]
- NK667_29005: polyamine ABC transporter substrate-binding protein [K11073]
- NK667_29010: polyamine ABC transporter substrate-binding protein [K11073]
- NK667_10610: polyamine ABC transporter substrate-binding protein [K11073]
- NK667_07955: ABC transporter permease subunit [K11074]
- NK667_29025: ABC transporter permease subunit [K11074]
- NK667_07960: ABC transporter permease subunit [K11075]
- NK667_29020: ABC transporter permease subunit [K11075]
- potA (NK667_07965): polyamine ABC transporter ATP-binding protein [K11076; EC 7.6.2.16]
- potA (NK667_29015): polyamine ABC transporter ATP-binding protein [K11076; EC 7.6.2.16]
- choX (NK667_08180): choline ABC transporter substrate-binding protein [K02002]
- NK667_08770: ABC transporter substrate-binding protein [K02002]
- NK667_18905: glycine betaine ABC transporter substrate-binding protein [K02002]
- NK667_25335: choline ABC transporter substrate-binding protein [K02002]
- NK667_25370: ABC transporter substrate-binding protein [K02002]
- choX (NK667_27100): choline ABC transporter substrate-binding protein [K02002]
- NK667_29900: choline ABC transporter substrate-binding protein [K02002]
- choX (NK667_29940): choline ABC transporter substrate-binding protein [K02002]
- NK667_02570: ABC transporter substrate-binding protein [K02002]
- NK667_05565: choline ABC transporter substrate-binding protein [K02002]
- NK667_25365: proline/glycine betaine ABC transporter permease [K02001]
- choW (NK667_29895): choline ABC transporter permease subunit [K02001]
- NK667_25360: glycine betaine/L-proline ABC transporter ATP-binding protein [K02000; EC 7.6.2.9]
- choV (NK667_29890): choline ABC transporter ATP-binding protein [K02000; EC 7.6.2.9]
- NK667_23100: glycine betaine ABC transporter substrate-binding protein [K05845]
- NK667_23095: ABC transporter permease [K05846]
- NK667_23105: ABC transporter permease [K05846]
- NK667_23110: ABC transporter ATP-binding protein [K05847; EC 7.6.2.9]
- ugpC (NK667_11720): sn-glycerol-3-phosphate ABC transporter ATP-binding protein UgpC [K10111; EC 7.5.2.-]
- NK667_02450: ABC transporter ATP-binding protein [K10112; EC 7.5.2.-]
- NK667_09860: sugar ABC transporter substrate-binding protein [K10227]
- NK667_11705: sugar ABC transporter substrate-binding protein [K10227]
- NK667_11710: sugar ABC transporter permease [K10228]
- NK667_11715: carbohydrate ABC transporter permease [K10229]
- NK667_22805: ABC transporter substrate-binding protein [K07323]
- mlaD (NK667_22810): outer membrane lipid asymmetry maintenance protein MlaD [K02067]
- NK667_27035: MCE family protein [K02067]
- mlaE (NK667_22815): lipid asymmetry maintenance ABC transporter permease subunit MlaE [K02066]
- NK667_27045: ABC transporter permease [K02066]
- NK667_22800: STAS domain-containing protein [K07122]
- NK667_22820: ATP-binding cassette domain-containing protein [K02065]
- NK667_27040: ABC transporter ATP-binding protein [K02065]
- NK667_23735: BMP family ABC transporter substrate-binding protein [K07335]
- NK667_23700: ABC transporter permease [K23535]
- NK667_23705: ABC transporter permease [K23536]
- NK667_23695: ABC transporter ATP-binding protein [K23537]
- NK667_02435: ABC transporter substrate-binding protein [K17315]
- NK667_02440: sugar ABC transporter permease [K17316]
- NK667_02445: carbohydrate ABC transporter permease [K17317]
- NK667_07145: substrate-binding domain-containing protein [K10439]
- NK667_16425: sugar ABC transporter substrate-binding protein [K10439]
- NK667_16415: ABC transporter permease [K10440]
- NK667_16420: sugar ABC transporter ATP-binding protein [K10441; EC 7.5.2.7]
- rbsD (NK667_16400): D-ribose pyranase [K06726; EC 5.4.99.62]
- NK667_03645: substrate-binding domain-containing protein [K10537]
- araH (NK667_03655): L-arabinose ABC transporter permease AraH [K10538]
- araG (NK667_03650): L-arabinose ABC transporter ATP-binding protein AraG [K10539; EC 7.5.2.12]
- xylF (NK667_15150): D-xylose ABC transporter substrate-binding protein [K10543]
- gguB (NK667_15160): sugar ABC transporter permease [K10544]
- xylG (NK667_15155): D-xylose ABC transporter ATP-binding protein [K10545; EC 7.5.2.10]
- NK667_08720: sugar ABC transporter substrate-binding protein [K17213]
- NK667_08730: ABC transporter permease [K17214]
- NK667_08725: sugar ABC transporter ATP-binding protein [K17215]
- NK667_06555: ABC transporter substrate-binding protein [K17321]
- NK667_06540: sugar ABC transporter permease [K17322]
- NK667_06545: carbohydrate ABC transporter permease [K17323]
- NK667_06530: ABC transporter ATP-binding protein [K17324]
- NK667_06535: ABC transporter ATP-binding protein [K17325]
- NK667_06420: phosphate ABC transporter substrate-binding/OmpA family protein [K02040]
- NK667_27950: phosphate ABC transporter substrate-binding protein PstS [K02040]
- NK667_27955: ABC transporter permease subunit [K02037]
- pstA (NK667_27960): phosphate ABC transporter permease PstA [K02038]
- pstB (NK667_27965): phosphate ABC transporter ATP-binding protein PstB [K02036; EC 7.3.2.1]
- NK667_11580: ABC transporter substrate-binding protein [K10013]
- hisM (NK667_11590): histidine ABC transporter permease HisM [K10015]
- NK667_21070: ABC transporter permease [K10015]
- NK667_11585: ABC transporter permease subunit [K10016]
- NK667_21065: ABC transporter permease [K10016]
- NK667_21080: ATP-binding cassette domain-containing protein [K10017; EC 7.4.2.1]
- NK667_21060: transporter substrate-binding domain-containing protein [K10014]
- NK667_01570: glutamate/aspartate ABC transporter substrate-binding protein [K10001]
- NK667_01560: ABC transporter permease subunit [K10002]
- NK667_01565: amino acid ABC transporter permease [K10003]
- NK667_01555: amino acid ABC transporter ATP-binding protein [K10004; EC 7.4.2.1]
- NK667_22270: amino acid ABC transporter substrate-binding protein [K09969]
- NK667_22265: amino acid ABC transporter permease [K09970]
- NK667_22260: amino acid ABC transporter permease [K09971]
- NK667_22255: amino acid ABC transporter ATP-binding protein [K09972; EC 7.4.2.1]
- tcyJ (NK667_26035): cystine ABC transporter substrate-binding protein [K02424]
- NK667_29080: transporter substrate-binding domain-containing protein [K02424]
- tcyL (NK667_26040): cystine ABC transporter permease [K10009]
- yecC (NK667_26045): L-cystine ABC transporter ATP-binding protein YecC [K10010; EC 7.4.2.1]
- NK667_07835: ABC transporter substrate-binding protein [K10022]
- NK667_11535: ABC transporter substrate-binding protein [K10022]
- NK667_15705: ABC transporter substrate-binding protein [K10022]
- NK667_22300: ABC transporter substrate-binding protein [K10022]
- NK667_02850: ABC transporter substrate-binding protein [K10022]
- NK667_02860: ABC transporter permease [K10023]
- NK667_02855: ABC transporter permease [K10024]
- NK667_02870: ATP-binding cassette domain-containing protein [K10025; EC 7.4.2.1]
- NK667_25625: ABC transporter substrate-binding protein [K23055]
- NK667_25630: ABC transporter permease [K23056]
- NK667_25635: ABC transporter permease [K23057]
- NK667_09525: ATP-binding cassette domain-containing protein [K23058; EC 7.4.2.1]
- NK667_25620: ABC transporter ATP-binding protein [K23058; EC 7.4.2.1]
- NK667_08865: ABC transporter substrate-binding protein [K01999]
- NK667_09285: ABC transporter substrate-binding protein [K01999]
- NK667_11515: ABC transporter substrate-binding protein [K01999]
- NK667_20885: branched-chain amino acid ABC transporter substrate-binding protein [K01999]
- NK667_24365: branched-chain amino acid ABC transporter substrate-binding protein [K01999]
- NK667_08855: branched-chain amino acid ABC transporter permease [K01997]
- NK667_09275: branched-chain amino acid ABC transporter permease [K01997]
- livH (NK667_20890): high-affinity branched-chain amino acid ABC transporter permease LivH [K01997]
- NK667_24360: branched-chain amino acid ABC transporter permease [K01997]
- NK667_08860: branched-chain amino acid ABC transporter permease [K01998]
- NK667_09280: branched-chain amino acid ABC transporter permease [K01998]
- NK667_20895: high-affinity branched-chain amino acid ABC transporter permease LivM [K01998]
- livM (NK667_24355): high-affinity branched-chain amino acid ABC transporter permease LivM [K01998]
- NK667_08850: ABC transporter ATP-binding protein [K01995]
- NK667_09270: ABC transporter ATP-binding protein [K01995]
- NK667_11525: ABC transporter ATP-binding protein [K01995]
- livG (NK667_20900): high-affinity branched-chain amino acid ABC transporter ATP-binding protein LivG [K01995]
- NK667_24350: ATP-binding cassette domain-containing protein [K01995]
- NK667_08870: ABC transporter ATP-binding protein [K01996]
- NK667_09290: ABC transporter ATP-binding protein [K01996]
- NK667_11520: ABC transporter ATP-binding protein [K01996]
- NK667_20905: ABC transporter ATP-binding protein [K01996]
- NK667_24345: ABC transporter ATP-binding protein [K01996]
- NK667_09205: MetQ/NlpA family ABC transporter substrate-binding protein [K02073]
- NK667_26070: MetQ/NlpA family ABC transporter substrate-binding protein [K02073]
- NK667_26130: MetQ/NlpA family ABC transporter substrate-binding protein [K02073]
- NK667_26895: MetQ/NlpA family ABC transporter substrate-binding protein [K02073]
- NK667_05110: MetQ/NlpA family ABC transporter substrate-binding protein [K02073]
- NK667_09215: ABC transporter permease [K02072]
- NK667_26080: ABC transporter permease [K02072]
- NK667_26900: ABC transporter permease [K02072]
- NK667_05105: ABC transporter permease [K02072]
- NK667_09210: methionine ABC transporter ATP-binding protein [K02071]
- NK667_26075: ATP-binding cassette domain-containing protein [K02071]
- NK667_26905: methionine ABC transporter ATP-binding protein [K02071]
- urtA (NK667_24180): urea ABC transporter substrate-binding protein [K11959]
- urtB (NK667_24185): urea ABC transporter permease subunit UrtB [K11960]
- urtC (NK667_24190): urea ABC transporter permease subunit UrtC [K11961]
- urtD (NK667_24195): urea ABC transporter ATP-binding protein UrtD [K11962]
- urtE (NK667_24200): urea ABC transporter ATP-binding subunit UrtE [K11963]
- NK667_23040: ABC transporter substrate-binding protein [K12368]
- NK667_23045: ABC transporter substrate-binding protein [K12368]
- NK667_23050: ABC transporter substrate-binding protein [K12368]
- NK667_23060: ABC transporter substrate-binding protein [K12368]
- NK667_28340: ABC transporter substrate-binding protein [K12368]
- NK667_23065: ABC transporter permease subunit [K12369]
- NK667_23070: ABC transporter permease subunit [K12370]
- NK667_23075: ABC transporter ATP-binding protein [K12371]
- NK667_23080: ABC transporter ATP-binding protein [K12372]
- NK667_05850: extracellular solute-binding protein [K13893]
- NK667_12935: extracellular solute-binding protein [K13893]
- NK667_13660: extracellular solute-binding protein [K13893]
- NK667_13665: extracellular solute-binding protein [K13893]
- yejB (NK667_05845): microcin C ABC transporter permease YejB [K13894]
- NK667_12940: microcin C ABC transporter permease YejB [K13894]
- NK667_13670: microcin C ABC transporter permease YejB [K13894]
- NK667_05840: ABC transporter permease [K13895]
- NK667_12945: ABC transporter permease [K13895]
- NK667_13675: ABC transporter permease [K13895]
- NK667_05835: ABC transporter ATP-binding protein [K13896]
- NK667_12950: ABC transporter ATP-binding protein [K13896]
- NK667_13680: ABC transporter ATP-binding protein [K13896]
- NK667_31160: cobalamin-binding protein [K06858]
- znuA (NK667_26935): zinc ABC transporter substrate-binding protein ZnuA [K09815]
- NK667_05040: metal ABC transporter substrate-binding protein [K09815]
- znuB (NK667_26920): zinc ABC transporter permease subunit ZnuB [K09816]
- NK667_05030: metal ABC transporter permease [K09816]
- znuC (NK667_26925): zinc ABC transporter ATP-binding protein ZnuC [K09817; EC 7.2.2.20]
- NK667_05035: metal ABC transporter ATP-binding protein [K09817; EC 7.2.2.20]
- NK667_27580: ABC transporter permease [K09690]
- NK667_04050: ABC transporter permease [K09690]
- NK667_27575: ABC transporter ATP-binding protein [K09691; EC 7.5.2.14]
- NK667_04045: ABC transporter ATP-binding protein [K09691; EC 7.5.2.14]
- NK667_17450: lipoprotein-releasing ABC transporter permease subunit [K09808]
- NK667_17460: lipoprotein-releasing ABC transporter permease subunit [K09808]
- lolD (NK667_17455): lipoprotein-releasing ABC transporter ATP-binding protein LolD [K09810; EC 7.6.2.-]
- ccmD (NK667_19065): heme exporter protein CcmD [K02196]
- NK667_19070: heme ABC transporter permease [K02195]
- ccmB (NK667_19075): heme exporter protein CcmB [K02194]
- ccmA (NK667_19080): cytochrome c biogenesis heme-transporting ATPase CcmA [K02193; EC 7.6.2.5]
- lptF (NK667_22175): LPS export ABC transporter permease LptF [K07091]
- lptG (NK667_22170): LPS export ABC transporter permease LptG [K11720]
- lptB (NK667_22845): LPS export ABC transporter ATP-binding protein [K06861; EC 7.5.2.5]
- ftsX (NK667_29410): permease-like cell division protein FtsX [K09811]
- ftsE (NK667_29405): cell division ATP-binding protein FtsE [K09812]
- msbA (NK667_24730): lipid A export permease/ATP-binding protein MsbA [K11085; EC 7.5.2.6]
- NK667_15110: ABC transporter ATP-binding protein/permease [K18893]
- NK667_19830: ABC transporter ATP-binding protein/permease [K18893]
- NK667_19660: type I secretion system permease/ATPase [K12541]
- NK667_26565: type I secretion system permease/ATPase [K12541]
- NK667_11365: type I secretion system permease/ATPase [K12536]
- NK667_09805: MacB family efflux pump subunit [K05685; EC 7.6.2.-]
- NK667_05485: MacB family efflux pump subunit [K05685; EC 7.6.2.-]
- NK667_05455: cyclic peptide export ABC transporter [K06160]
- NK667_09780: cyclic peptide export ABC transporter [K06161]
- NK667_23020: ABC transporter ATP-binding protein/permease [K02471]

## Compounds on the reference map, across all species
Orthophosphate; L-Glutamate; D-Glucose; Heme; Manganese; Glycine; Zinc cation; L-Alanine; L-Lysine; L-Aspartate; Glutathione; Sulfate; L-Arginine; L-Glutamine; L-Serine; Copper; L-Ornithine; L-Phenylalanine; Urea; Nitrite; Sucrose; sn-Glycerol 3-phosphate; D-Fructose; Oligopeptide; Dipeptide; Choline; Glycerol; Biotin; D-Ribose; L-Leucine; Putrescine; L-Histidine; myo-Inositol; N-Acetyl-D-glucosamine; L-Proline; L-Amino acid; D-Mannose; Cobalt ion; D-Xylose; L-Valine; Cellobiose; L-Threonine; Maltose; Adenosine; Lactose; Nitrate; Taurine; Riboflavin; L-Arabinose; HCO3-; Nickel; Inosine; Uridine; Spermidine; Thiosulfate; Deoxyguanosine; D-Galacturonate; Lipopolysaccharide; Thiamine; Xylitol; Guanosine; Mannitol; L-Isoleucine; 5-Aminolevulinate; Pectate; Cytidine; Carnitine; L-Cystine; Raffinose; Erythritol; Deoxyuridine; Deoxyadenosine; Betaine; D-Sorbitol; D-Methionine; Phospholipid; Deoxycytidine; Choline sulfate; Cyclomaltodextrin; alpha,alpha-Trehalose; Orthophosphoric monoester; Hydroxyproline; Inositol 1-phosphate; 4-Trimethylammoniobutanoate; 4-Amino-5-hydroxymethyl-2-methylpyrimidine; Sodium cation; Cyanate; D-Allose; Phthalate; Xylobiose; Bacitracin; Chitobiose; Nopaline; D-Rhamnose; Xanthosine; Lipoprotein; Maltotriose; Maltodextrin; Oleandomycin; Isomaltotriose; Digalacturonate; 2-Aminoethylphosphonate; Galactose oligosaccharide; Methyl beta-D-galactoside; (E)-4-(Trimethylammonio)but-2-enoate; Octopine; Ciprofloxacin; Melibiose; Deoxyinosine; Vitamin B12; Fe(III)hydroxamate; Fe(III)dicitrate; Fe-enterobactin; Molybdate; Norfloxacin; Capsular polysaccharide; Lipo-oligosaccharide; Teichoic acid; Hemine; Sparfloxacin; Moxifloxacin; Polymyxin B; Colistin sulfate; Fe2+; Fe3+; Alkanesulfonate; Coelichelin; AI-2; Mannopine; Nickel(2+); N-Formyl-4-amino-5-aminomethyl-2-methylpyrimidine; alpha-1,5-L-Arabinobiose; alpha-1,5-L-Arabinotriose; alpha-1,5-L-Arabinotetraose; Aldotetraouronic acid; Tungstate; D-Galactofuranose; S-Methyl-L-cysteine; Maltotetraose
